One subsystem of EMBL GEMs Desulfosporosinus lacus DSM 15449, a genome-scale metabolic model of Desulfosporosinus lacus DSM 15449: 4 reactions and 4 genes.
The model file names no subsystems; reactions are grouped by the subsystem or pathway that their identifiers have in BiGG, VMH, KEGG or MetaCyc, so a group may be only a fragment of its pathway.

1. Glycolate oxidase, EC 1.1.3.15
   Glycolate + O2 => Glyoxylate + Hydrogen peroxide  (cytosol)
   Genes: WP_073030259.1

2. Glyoxylate oxidase
   Glyoxylate + H2O + NAD+ => 2 H+ + NADH + Oxalate  (cytosol)
   Genes: WP_073030144.1

3. Serine-glyoxilate aminotransferase, EC 2.6.1.45
   Glyoxylate + L-Serine <=> Glycine + Hydroxypyruvate  (cytosol)
   Genes: WP_073029938.1

4. Glycine oxidase, EC 1.4.3.19, 1.4.3.3
   Glycine + H2O + O2 => Glyoxylate + Hydrogen peroxide + Ammonium  (cytosol)
   Genes: WP_073030606.1

Genes: WP_073030144.1, WP_073030259.1, WP_073030606.1, WP_073029938.1

Subsystem: Glyoxylate and dicarboxylate metabolism